A KEGG organism pathway
Organism: Apibacter sp. B2966 (Prokaryotes > Bacteria > Bacteroidota > Apibacter)
Projected from a reference pathway through KEGG orthologs, so not all of it need apply to this organism.

## Reactions
- Succinate + Quinone => Fumarate + Hydroquinone. Quinone + Succinate <=> Hydroquinone + Fumarate (R02164, EC 1.3.5.1). Catalysed by succinate dehydrogenase flavoprotein subunit: G8C43_02345; succinate dehydrogenase iron-sulfur subunit: G8C43_02340; succinate dehydrogenase cytochrome b subunit: G8C43_02350.
- Ubiquinone + NADH + H+ => Ubiquinol + NAD+. Ubiquinone + NADH + H+ + 4 H+ <=> Ubiquinol + NAD+ + 4 H+ (R11945, EC 7.1.1.2). Catalysed by NADH-quinone oxidoreductase subunit A: G8C43_05220; NADH-quinone oxidoreductase subunit B: G8C43_05215; NADH-quinone oxidoreductase subunit C: G8C43_05210; NADH-quinone oxidoreductase subunit D: G8C43_05205; NADH-quinone oxidoreductase subunit E: nuoE (G8C43_05455); NADH-quinone oxidoreductase subunit F: nuoF (G8C43_05450); NADH-quinone oxidoreductase subunit G: G8C43_05440; NADH-quinone oxidoreductase subunit H: nuoH (G8C43_05435); NADH-quinone oxidoreductase subunit I: G8C43_05430; NADH-quinone oxidoreductase subunit J: G8C43_05425; NADH-quinone oxidoreductase subunit K: nuoK (G8C43_05420); NADH-quinone oxidoreductase subunit L: nuoL (G8C43_05415); NADH-quinone oxidoreductase subunit M: G8C43_05410.

## Other genes on the map
- G8C43_09275: NAD(P)/FAD-dependent oxidoreductase [K03885; EC 1.6.5.9]
- ccoN (G8C43_05645): cytochrome-c oxidase, cbb3-type subunit I [K15862; EC 7.1.1.9]
- G8C43_05650: c-type cytochrome [K00406]
- G8C43_08150: cytochrome ubiquinol oxidase subunit I [K00425; EC 7.1.1.7]
- G8C43_08155: cytochrome d ubiquinol oxidase subunit II [K00426; EC 7.1.1.7]
- G8C43_09770: F0F1 ATP synthase subunit alpha [K02111; EC 7.1.2.2, 7.2.2.1]
- G8C43_00135: F0F1 ATP synthase subunit beta [K02112; EC 7.1.2.2, 7.2.2.1]
- atpG (G8C43_09765): ATP synthase F1 subunit gamma [K02115]
- atpH (G8C43_09775): ATP synthase F1 subunit delta [K02113]
- G8C43_00130: F0F1 ATP synthase subunit epsilon [K02114]
- atpB (G8C43_09790): F0F1 ATP synthase subunit A [K02108]
- G8C43_02090: hypothetical protein [K02109]
- G8C43_09780: F0F1 ATP synthase subunit B [K02109]
- atpE (G8C43_09785): ATP synthase F0 subunit C [K02110]
- G8C43_09220: manganese-dependent inorganic pyrophosphatase [K15986; EC 3.6.1.1]
- ppk1 (G8C43_02915): polyphosphate kinase 1 [K00937; EC 2.7.4.1]

This pathway is Oxidative phosphorylation - Apibacter sp. B2966.
KEGG pathway apib00190
Class: Metabolism > Energy metabolism

## Modules complete in this genome
- F-type ATPase, prokaryotes and chloroplasts (M00157)
